Organism: Capsicum annuum
Source: MapMan bin assignment (PLAZA 5.0)

GTP-cyclohydrolase (1):
CAN.G874.15

Nudix-type hydrolase (1):
CAN.G184.70

Dihydroneopterin aldolase (2):
CAN.G1237.27, CAN.G1656.10

MapMan bin: Coenzyme metabolism > tetrahydrofolate metabolism > pterin biosynthesis
Identifier: 7.5.2
Parent bin: Coenzyme metabolism > tetrahydrofolate metabolism
Child terms with annotated genes: Coenzyme metabolism > tetrahydrofolate metabolism > pterin biosynthesis > GTP-cyclohydrolase (GCH1) (1); Coenzyme metabolism > tetrahydrofolate metabolism > pterin biosynthesis > Nudix-type hydrolase (1); Coenzyme metabolism > tetrahydrofolate metabolism > pterin biosynthesis > dihydroneopterin aldolase (2)
